Murein Biosynthesis in Mycobacterium kansasii ATCC 12478
Subsystem of EMBL GEMs Mycobacterium kansasii ATCC 12478, a genome-scale metabolic model of Mycobacterium kansasii ATCC 12478. It holds 3 reactions and 3 genes.
The model file names no subsystems; reactions are grouped by the subsystem or pathway that their identifiers have in BiGG, VMH, KEGG or MetaCyc, so a group may be only a fragment of its pathway.

1. Murein polymerizing transglycosylase (MPTG)
   2 Undecaprenyl-diphospho-N-acetylmuramoyl-(N-acetylglucosamine)-L-ala-D-glu-meso-2,6-diaminopimeloyl-D-ala-D-ala [cytosol] → 2 H+ [cytosol] + 2 Undecaprenyl diphosphate [cytosol] + Two linked disacharide pentapeptide murein units (uncrosslinked, middle of chain) [periplasm]
   Genes: pbpA [WP_023369063_1] or WP_023369144.1

2. Murein crosslinking transpeptidase 1A:(A2pm->D-ala) (periplasm) (MCTP1App)
   Two linked disacharide pentapeptide murein units (uncrosslinked, middle of chain) → D-Alanine + Two disacharide linked murein units, pentapeptide crosslinked tetrapeptide (A2pm->D-ala) (middle of chain)  (periplasm)
   Genes: pbpA [WP_023369063_1]

3. Murein D,D-carboxypeptidase (murein5px4p) (periplasm) (MDDCP1pp), EC 3.4.16.4
   H2O + Two disacharide linked murein units, pentapeptide crosslinked tetrapeptide (A2pm->D-ala) (middle of chain) → D-Alanine + Two disacharide linked murein units, tetrapeptide corsslinked tetrapeptide (A2pm->D-ala) (middle of chain)  (periplasm)
   Genes: dacB [WP_023368550_1]

Genes: pbpA, dacB, WP_023369144.1